Pathway: Pinene, camphor and geraniol degradation - Pistricoccus aurantiacus
KEGG pathway paur00907
Organism: Pistricoccus aurantiacus (Prokaryotes > Bacteria > other Gammaproteobacteria > Pistricoccus)
Projected from a reference pathway through KEGG orthologs, so not all of it need apply to this organism.
Class: Metabolism > Metabolism of terpenoids and polyketides

[Reactions]
3-Hydroxy-3-(4-methylpent-3-en-1-yl)glutaryl-CoA => 7-Methyl-3-oxo-6-octenoyl-CoA. 3-Hydroxy-3-(4-methylpent-3-en-1-yl)glutaryl-CoA <=> 7-Methyl-3-oxo-6-octenoyl-CoA + Acetate (R08090, EC 4.1.3.4). Catalysed by hydroxymethylglutaryl-CoA lyase: FGL86_14060.
7-Methyl-3-oxo-6-octenoyl-CoA => 5-Methylhex-4-enoyl-CoA. 7-Methyl-3-oxo-6-octenoyl-CoA + CoA <=> 5-Methylhex-4-enoyl-CoA + Acetyl-CoA (R08091, EC 2.3.1.16). Catalysed by acetyl-CoA acyltransferase: fadA (FGL86_15685).
(2E)-5-Methylhexa-2,4-dienoyl-CoA => 3-Hydroxy-5-methylhex-4-enoyl-CoA. (2E)-5-Methylhexa-2,4-dienoyl-CoA + H2O <=> 3-Hydroxy-5-methylhex-4-enoyl-CoA (R08093, EC 4.2.1.17). Catalysed by 3-hydroxyacyl-CoA dehydrogenase / enoyl-CoA hydratase / 3-hydroxybutyryl-CoA epimerase / enoyl-CoA isomerase: fadB (FGL86_15690).
3-Hydroxy-5-methylhex-4-enoyl-CoA => 5-Methyl-3-oxo-4-hexenoyl-CoA. 3-Hydroxy-5-methylhex-4-enoyl-CoA + NAD+ <=> 5-Methyl-3-oxo-4-hexenoyl-CoA + NADH + H+ (R08094, EC 1.1.1.35). Catalysed by 3-hydroxyacyl-CoA dehydrogenase / enoyl-CoA hydratase / 3-hydroxybutyryl-CoA epimerase / enoyl-CoA isomerase: fadB.
5-Methyl-3-oxo-4-hexenoyl-CoA => 3-Methylcrotonyl-CoA. 5-Methyl-3-oxo-4-hexenoyl-CoA + CoA <=> 3-Methylcrotonyl-CoA + Acetyl-CoA (R08095, EC 2.3.1.16). Catalysed by acetyl-CoA acyltransferase: fadA.
cis-2-Methyl-5-isopropylhexa-2,5-dienoyl-CoA => 3-Hydroxy-2,6-dimethyl-5-methylene-heptanoyl-CoA. cis-2-Methyl-5-isopropylhexa-2,5-dienoyl-CoA + H2O <=> 3-Hydroxy-2,6-dimethyl-5-methylene-heptanoyl-CoA (R06411, EC 4.2.1.17). Catalysed by 3-hydroxyacyl-CoA dehydrogenase / enoyl-CoA hydratase / 3-hydroxybutyryl-CoA epimerase / enoyl-CoA isomerase: fadB.
trans-2-Methyl-5-isopropylhexa-2,5-dienoyl-CoA => 3-Hydroxy-2,6-dimethyl-5-methylene-heptanoyl-CoA. trans-2-Methyl-5-isopropylhexa-2,5-dienoyl-CoA + H2O <=> 3-Hydroxy-2,6-dimethyl-5-methylene-heptanoyl-CoA (R06412, EC 4.2.1.17). Catalysed by 3-hydroxyacyl-CoA dehydrogenase / enoyl-CoA hydratase / 3-hydroxybutyryl-CoA epimerase / enoyl-CoA isomerase: fadB.
